# Fructose and mannose metabolism - Singulisphaera acidiphila
KEGG pathway saci00051
Organism: Singulisphaera acidiphila (Prokaryotes > Bacteria > Planctomycetota > Singulisphaera)
Derived from the reference map by orthology, which does not show that the pathway is active here.
Class: Metabolism > Carbohydrate metabolism

[GDP-Man biosynthesis, Fru-6P => GDP-Man (module M01000, complete in this genome)]
1. D-Fructose 6-phosphate <=> D-Mannose 6-phosphate. D-Mannose 6-phosphate <=> D-Fructose 6-phosphate (R00772, EC 5.3.1.8). Catalysed by mannose-6-phosphate isomerase: Sinac_2015, Sinac_6073, Sinac_2890.
2. D-Mannose 6-phosphate <=> D-Mannose 1-phosphate (R01818, EC 5.4.2.8). Catalysed by phosphomannomutase: Sinac_5394.
3. D-Mannose 1-phosphate => GDP-mannose. GTP + D-Mannose 1-phosphate <=> Diphosphate + GDP-mannose (R00885, EC 2.7.7.13). Catalysed by mannose-1-phosphate guanylyltransferase: Sinac_5177.

[GDP-D-Rha biosynthesis, GDP-Man => GDP-D-Rha (module M01018, complete in this genome)]
1. GDP-mannose => GDP-4-dehydro-6-deoxy-D-mannose. GDP-mannose <=> GDP-4-dehydro-6-deoxy-D-mannose + H2O (R00888, EC 4.2.1.47). Catalysed by GDPmannose 4,6-dehydratase: Sinac_5882.
2. GDP-4-dehydro-6-deoxy-D-mannose <=> GDP-6-deoxy-D-mannose. GDP-6-deoxy-D-mannose + NAD+ <=> GDP-4-dehydro-6-deoxy-D-mannose + NADH + H+ (R03397, EC 1.1.1.281). Catalysed by GDP-4-dehydro-6-deoxy-D-mannose reductase: Sinac_0262. Alternatively: GDP-6-deoxy-D-mannose + NADP+ <=> GDP-4-dehydro-6-deoxy-D-mannose + NADPH + H+ (R03399, EC 1.1.1.281). Catalysed by GDP-4-dehydro-6-deoxy-D-mannose reductase: Sinac_0262.

[Further reactions]
  GDP-4-dehydro-6-deoxy-D-mannose => GDP-L-fucose. GDP-L-fucose + NADP+ <=> GDP-4-dehydro-6-deoxy-D-mannose + NADPH + H+ (R05692, EC 1.1.1.271). Catalysed by GDP-L-fucose synthase: Sinac_6394.
  D-Fructose => D-Fructose 6-phosphate. ATP + D-Fructose <=> ADP + D-Fructose 6-phosphate (R00760, EC 2.7.1.4). Catalysed by fructokinase: Sinac_3352.
  D-Fructose 6-phosphate => D-Fructose 1,6-bisphosphate. ATP + D-Fructose 6-phosphate <=> ADP + D-Fructose 1,6-bisphosphate (R00756, EC 2.7.1.11). Catalysed by ATP-dependent phosphofructokinase / diphosphate-dependent phosphofructokinase: Sinac_3772, Sinac_1625, Sinac_7072.
  D-Fructose 1,6-bisphosphate => D-Fructose 6-phosphate. D-Fructose 1,6-bisphosphate + H2O <=> D-Fructose 6-phosphate + Orthophosphate (R00762, EC 3.1.3.11). Catalysed by fructose-1,6-bisphosphatase III: Sinac_2514.
  D-Fructose 6-phosphate <=> D-Fructose 1,6-bisphosphate. Diphosphate + D-Fructose 6-phosphate <=> Orthophosphate + D-Fructose 1,6-bisphosphate (R00764, EC 2.7.1.90). Catalysed by ATP-dependent phosphofructokinase / diphosphate-dependent phosphofructokinase: Sinac_3772, Sinac_1625, Sinac_7072.
  D-Glyceraldehyde 3-phosphate <=> Glycerone phosphate (R01015, EC 5.3.1.1). Catalysed by triosephosphate isomerase (TIM): Sinac_1489.
  Fructan => D-Fructose. Fructan(n+1) + H2O <=> D-Fructose + Fructan(n) (R00879, EC 3.2.1.80). Catalysed by fructan beta-fructosidase: Sinac_4623.
  L-Rhamnose <=> L-Rhamnulose (R02437, EC 5.3.1.14). Catalysed by L-rhamnose isomerase: Sinac_6992.
  L-Rhamnulose => L-Rhamnulose 1-phosphate. ATP + L-Rhamnulose <=> ADP + L-Rhamnulose 1-phosphate (R03014, EC 2.7.1.5). Catalysed by rhamnulokinase: Sinac_0260.
  L-Rhamnofuranose => L-Rhamnono-1,4-lactone. L-Rhamnofuranose + NAD+ <=> L-Rhamnono-1,4-lactone + NADH + H+ (R03942, EC 1.1.1.173). Catalysed by L-rhamnose 1-dehydrogenase: Sinac_3785.
  2-Dehydro-3-deoxy-L-rhamnonate => 2,4-Diketo-3-deoxy-L-fuconate. 2-Dehydro-3-deoxy-L-rhamnonate + NAD+ <=> 2,4-Diketo-3-deoxy-L-fuconate + NADH + H+ (R11339, EC 1.1.1.401). Catalysed by 2-dehydro-3-deoxy-L-rhamnonate dehydrogenase (NAD+): Sinac_5872.
  alpha-D-Glucose <=> D-Fructose (R00878, EC 5.3.1.5). Catalysed by xylose isomerase: Sinac_1525, Sinac_5668.
  L-Fuculose 1-phosphate => (S)-Lactaldehyde + Glycerone phosphate. L-Fuculose 1-phosphate <=> Glycerone phosphate + (S)-Lactaldehyde (R02262, EC 4.1.2.17). Catalysed by L-fuculose-phosphate aldolase: Sinac_1765, Sinac_6988.
  D-Allose 6-phosphate <=> D-Allulose 6-phosphate (R09030, EC 5.3.1.6). Catalysed by ribose 5-phosphate isomerase B: Sinac_2019.
  L-Rhamnose => L-Rhamnono-1,4-lactone. L-Rhamnose + NADP+ <=> L-Rhamnono-1,4-lactone + NADPH + H+ (R10788, EC 1.1.1.377, 1.1.1.378). Catalysed by L-rhamnose 1-dehydrogenase: Sinac_3785.
  L-Rhamnose => L-Rhamnono-1,4-lactone. L-Rhamnose + NAD+ <=> L-Rhamnono-1,4-lactone + NADH + H+ (R10995, EC 1.1.1.378). Catalysed by L-rhamnose 1-dehydrogenase: Sinac_3785.

[Modules complete in this genome]
  GDP-L-Fuc biosynthesis, GDP-Man => GDP-L-Fuc (M01016)
  GDP-Man biosynthesis, Fru-6P => GDP-Man (M01000)
  GDP-D-Rha biosynthesis, GDP-Man => GDP-D-Rha (M01018)
